Organism: Natronococcus amylolyticus DSM 10524. Proteins placed by automatic annotation (unreviewed entries).

Sub-pathway: dUMP from dCTP (dUTP route)
Step 1 of 2: dCTP deaminase (EC 3.5.4.13). Genes: dcd (C491_03415, L9XFV8)
  dCTP + H2O + H(+) = dUTP + NH4(+) [RHEA:22680]

Pathway: dUMP biosynthesis (pyrimidine metabolism) in Natronococcus amylolyticus DSM 10524.
